Pyrimidine degradation in Thermodesulfomicrobium WS

Genome GCF_027925145.1 (Thermodesulfobacteriota); 4 of 7 orthologous groups present.

- RidA, Enamine deaminase RidA (COG0251; EC 3.5.99.10): QMF81_RS05510 (WP_281752800.1, 133 aa)
  (1) 2-iminobutanoate + H2O = 2-oxobutanoate + NH4(+). (2) 2-iminopropanoate + H2O = pyruvate + NH4(+)
- NfnB, Malonic semialdehyde reductase (COG0778; EC 1.1.1.298): QMF81_RS00560 (WP_281751017.1, 174 aa), QMF81_RS01665 (WP_281751402.1, 203 aa), QMF81_RS04050 (WP_281752253.1, 173 aa), QMF81_RS06785 (WP_281749989.1, 297 aa)
  3-hydroxypropanoate + NADP(+) = 3-oxopropanoate + NADPH + H(+)
- RutF, NADH-flavin reductase (COG1853; EC 1.5.1.42): QMF81_RS01890 (WP_281751497.1, 199 aa)
  FMNH2 + NAD(+) = FMN + NADH + 2 H(+)
- UraA, Xanthine/uracil permease (COG2233): QMF81_RS06135 (WP_281749847.1, 412 aa)
Not found in this genome: SsuD (COG2141), PncA (COG1335), YdfG (COG4221)
